# Chromatin organisation > post-translational histone modification > histone lysine methylation > JmjC group histone demethylase activities > histone demethylase (KDM3)

Organism: Miscanthus sinensis
Source: MapMan bin assignment (PLAZA 5.0)

Genes assigned to this bin (17):
Misin01G155000, MisinT030300, Misin03G161700, Misin02G149900, Misin07G309600, Misin09G120100, Misin04G320600, Misin04G183000, Misin01G355700, Misin08G004000, Misin03G328300, Misin01G152100, Misin07G008100, Misin02G152000, Misin07G213300, Misin02G346200, Misin02G230200

Identifier: 12.3.3.8.1
Parent bin: Chromatin organisation > post-translational histone modification > histone lysine methylation > JmjC group histone demethylase activities
